Organism: Trichoderma reesei QM6a. Proteins placed by automatic annotation (unreviewed entries).

Sub-pathway: acetoacetate and fumarate from L-phenylalanine
Step 6 of 6: fumarylacetoacetase (EC 3.7.1.2). Genes: TRIREDRAFT_77749 (G0RIP5)
  4-fumarylacetoacetate + H2O = acetoacetate + fumarate + H(+) [RHEA:10244]

Not placed at a step:
Other members. Genes: TRIREDRAFT_77739 (G0RIN3), tr42600 (TRIREDRAFT_121856, G0RJN0)

Pathway: L-phenylalanine degradation (amino-acid degradation) in Trichoderma reesei QM6a.
